One subsystem of EMBL GEMs Oligotropha carboxidovorans OM5, a genome-scale metabolic model of Oligotropha carboxidovorans OM5: 7 reactions and 8 genes.
The model file names no subsystems; reactions are grouped by the subsystem or pathway that their identifiers have in BiGG, VMH, KEGG or MetaCyc, so a group may be only a fragment of its pathway.

1. Isocitrate lyase, EC 4.1.3.1
   Isocitrate → Glyoxylate + Succinate  (cytosol)
   Genes: WP_012564156.1

2. Malate synthase, EC 2.3.3.9
   Acetyl-CoA + Glyoxylate + H2O → CoA + H+ + L-Malate  (cytosol)
   Genes: WP_012564522.1

3. Malic enzyme (NADP), EC 1.1.1.40
   L-Malate + NADP+ → CO2 + NADPH + Pyruvate  (cytosol)
   Genes: WP_012563472.1

4. Inorganic diphosphatase, EC 3.6.1.1
   H2O + Diphosphate → H+ + 2 Phosphate  (cytosol)
   Genes: WP_012561488.1 or WP_012563402.1 or WP_013913030.1

5. Inorganic triphosphatase, EC 3.6.1.25
   H2O + Inorganic triphosphate → H+ + Phosphate + Diphosphate  (cytosol)
   Genes: WP_012563402.1 or WP_013913030.1

6. Phosphoenolpyruvate carboxylase, EC 4.1.1.31
   CO2 + H2O + Phosphoenolpyruvate → H+ + Oxaloacetate + Phosphate  (cytosol)
   Genes: WP_013913268.1

7. Phosphoenolpyruvate carboxykinase, EC 4.1.1.49
   ATP + Oxaloacetate → ADP + CO2 + Phosphoenolpyruvate  (cytosol)
   Genes: WP_012564698.1

Genes: WP_012564156.1, WP_012564522.1, WP_012563472.1, WP_012561488.1, WP_012563402.1, WP_013913030.1, WP_013913268.1, WP_012564698.1

Subsystem: Anaplerotic Reactions